A KEGG organism pathway
Organism: Rhinolophus ferrumequinum (greater horseshoe bat) (Eukaryotes > Animals > Mammals > Chiroptera)
Genes are placed on KEGG's reference pathway by orthology. The organism may not use every step.

[Interactions and regulation (reference wiring, genes placed by orthology)]
TLR4 indirectly activates TICAM1.
TICAM1 indirectly induces expression of IFNB1, CCL5 and 117013470 [CCL2].
IFNG activates IFNGR1/IFNGR2.
IFNGR1/IFNGR2 indirectly activates NOS2.
TNF activates TNFRSF1A.
TNFRSF1A indirectly activates NOS2.
The complex of TLR6 + TLR2 activates MYD88.
MYD88 activates IRAK1/IRAK4.
MYD88 indirectly activates NOS2.
IRAK1/IRAK4 activates TRAF6.
TRAF6 indirectly activates MAP2K4 and IKBKG/CHUK/IKBKB.
TRAF6 indirectly activates MAPK1 and MAPK13 group (MAPK13, MAPK11, MAPK12, MAPK14) by phosphorylation.
MAP2K4 activates MAPK8 group (MAPK8, MAPK10, MAPK9, 117026302 [JNK]) by phosphorylation.
MAPK8 group activates FOS/JUN by phosphorylation.
FOS/JUN induces expression of IFNB1, CCL5, 117013470 [CCL2], TNF, IL12A/IL12B, IL6, CXCL8/117022489 [IL8] and 117013724 [CCL3]/117014057 [CCL3].
MAPK13 group activates FOS/JUN.
MAPK13 group indirectly activates PPP2R1A group (PPP2R1A, PPP2R1B, PPP2R2D, PPP2R2C, PPP2R2A, PPP2R2B, PPP2CB, PPP2CA).
PPP2R1A group inhibits IRAK1/IRAK4 by dephosphorylation.
MAPK1 activates FOS/JUN.
IKBKG/CHUK/IKBKB phosphorylates NFKBIA.
NFKBIA dissociates from NFKB1/RELA.
NFKB1/RELA activates PPP2R1A group.
NFKB1/RELA induces expression of IL1B.
117037242 [TLR9] activates MYD88.
CALR/117027070 [CALR] inhibits C1QA/C1QB/C1QC.
IL10 indirectly inhibits NOS2.
TGFB1/TGFB2/TGFB3 indirectly inhibits NOS2.
ACE/117012687 [ACE] inhibits KNG1/117036298 [KNG].
KNG1/117036298 [KNG] activates BDKRB2.
BDKRB2 activates GNAQ group (GNAQ, GNA11, GNA14, GNA15).
GNAQ group indirectly activates PLCB1 group (PLCB1, PLCB4, PLCB3, PLCB2).
GNAI1 group (GNAI1, GNAI3, GNAI2, GNAO1) indirectly activates PLCB1 group.
GNAS/GNAL/117015708 [GNAS] indirectly activates ADCY1.
PIK3R3 group (PIK3R3, PIK3R1, PIK3R2, PIK3CD, PIK3CA, PIK3CB) activates AKT3/AKT2/AKT1 via Phosphatidylinositol-3,4,5-trisphosphate.
FASLG activates FAS.
FAS activates FADD.
FADD activates CASP8.
FADD binds CFLAR.
CFLAR inhibits CASP8.
TNFRSF1A indirectly activates FADD.
The complex of TGFBR1/117015163 [TGFBR1] + TGFBR2 activates SMAD2 by phosphorylation.
SMAD2 induces expression of SERPINE1.
FAS indirectly activates CASP8.
CASP8 indirectly activates NFKBIA.
NFKB1/RELA induces expression of IL2.
The complex of 117017992 [TRBV] + CD3D group (CD3D, CD3E, CD3G, CD247) indirectly activates CASP8.

[Genes]
TLR4 (117032253): toll-like receptor 4 [K10160]
TICAM1 (117037587): TIR domain-containing adapter molecule 1 [K05842]
TLR2 (117037546): toll-like receptor 2 [K10159]
TLR6 (117022264): toll-like receptor 6 [K10169]
117037242: toll-like receptor 9 isoform X1 [K10161]
MYD88 (117036629): myeloid differentiation primary response protein MyD88 isoform X1 [K04729]
IRAK1 (117026337): interleukin-1 receptor-associated kinase 1 isoform X1 [K04730; EC 2.7.11.1]
IRAK4 (117028994): interleukin-1 receptor-associated kinase 4 [K04733; EC 2.7.11.1]
TRAF6 (117030261): TNF receptor-associated factor 6 [K03175; EC 2.3.2.27]
MAP2K4 (117013460): dual specificity mitogen-activated protein kinase kinase 4 isoform X1 [K04430; EC 2.7.12.2]
117026302: mitogen-activated protein kinase 8-like [K04440; EC 2.7.11.24]
MAPK8 (117035933): mitogen-activated protein kinase 8 isoform X1 [K04440; EC 2.7.11.24]
MAPK10 (117022220): mitogen-activated protein kinase 10 isoform X1 [K04440; EC 2.7.11.24]
MAPK9 (117016634): mitogen-activated protein kinase 9 isoform X1 [K04440; EC 2.7.11.24]
MAPK1 (117017296): mitogen-activated protein kinase 1 [K04371; EC 2.7.11.24]
MAPK13 (117020595): mitogen-activated protein kinase 13 [K04441; EC 2.7.11.24]
MAPK11 (117029085): mitogen-activated protein kinase 11 isoform X1 [K04441; EC 2.7.11.24]
MAPK12 (117029232): mitogen-activated protein kinase 12 isoform X1 [K04441; EC 2.7.11.24]
MAPK14 (117016461): mitogen-activated protein kinase 14 isoform X1 [K04441; EC 2.7.11.24]
FOS (117024158): proto-oncogene c-Fos [K04379]
JUN (117027175): transcription factor AP-1 [K04448]
IKBKG (117020791): NF-kappa-B essential modulator isoform X1 [K07210]
CHUK (117036177): inhibitor of nuclear factor kappa-B kinase subunit alpha isoform X1 [K04467; EC 2.7.11.10]
IKBKB (117021384): inhibitor of nuclear factor kappa-B kinase subunit beta isoform X1 [K07209; EC 2.7.11.10]
NFKBIA (117024116): NF-kappa-B inhibitor alpha [K04734]
NFKB1 (117022439): nuclear factor NF-kappa-B p105 subunit isoform X1 [K02580]
RELA (117030742): transcription factor p65 isoform X1 [K04735]
IFNB1 (117032413): interferon beta [K05415]
CCL5 (117013570): C-C motif chemokine 5 [K12499]
117013470: C-C motif chemokine 2-like [K14624]
TNF (117020338): tumor necrosis factor [K03156]
IL12A (117036506): interleukin-12 subunit alpha [K05406]
IL12B (117016848): interleukin-12 subunit beta [K05425]
IL6 (117012414): interleukin-6 [K05405]
CXCL8 (117022358): interleukin-8 [K10030]
117022489: C-X-C motif chemokine 15-like [K10030]
117013724: C-C motif chemokine 3-like [K05408]
117014057: C-C motif chemokine 3-like [K05408]
IL1B (117019267): interleukin-1 beta [K04519]
PPP2R1A (117034671): serine/threonine-protein phosphatase 2A 65 kDa regulatory subunit A alpha isoform [K03456]
PPP2R1B (117030068): serine/threonine-protein phosphatase 2A 65 kDa regulatory subunit A beta isoform isoform X1 [K03456]
PPP2R2D (117035815): serine/threonine-protein phosphatase 2A 55 kDa regulatory subunit B delta isoform isoform X1 [K04354]
PPP2R2C (117022414): protein phosphatase 2, regulatory subunit B, gamma isoform X1 [K04354]
PPP2R2A (117038009): serine/threonine-protein phosphatase 2A 55 kDa regulatory subunit B alpha isoform [K04354]
PPP2R2B (117016963): serine/threonine-protein phosphatase 2A 55 kDa regulatory subunit B beta isoform isoform X1 [K04354]
PPP2CB (117021745): serine/threonine-protein phosphatase 2A catalytic subunit beta isoform [K04382; EC 3.1.3.16]
PPP2CA (117016687): serine/threonine-protein phosphatase 2A catalytic subunit alpha isoform [K04382; EC 3.1.3.16]
IFNG (117029185): interferon gamma [K04687]
IFNGR1 (117020615): interferon gamma receptor 1 [K05132]
IFNGR2 (117036042): interferon gamma receptor 2 [K05133]
TNFRSF1A (117028184): tumor necrosis factor receptor superfamily member 1A [K03158]
NOS2 (117012675): nitric oxide synthase, inducible [K13241; EC 1.14.13.39]
C3 (117037783): complement C3 [K03990]
117027070: LOW QUALITY PROTEIN: calreticulin-like [K08057]
CALR (117038294): calreticulin [K08057]
C1QA (117026465): complement C1q subcomponent subunit A [K03986]
C1QB (117027629): complement C1q subcomponent subunit B [K03987]
C1QC (117027810): complement C1q subcomponent subunit C [K03988]
IL10 (117014904): interleukin-10 [K05443]
TGFB1 (117035087): transforming growth factor beta-1 proprotein [K13375]
TGFB2 (117018527): transforming growth factor beta-2 proprotein isoform X1 [K13376]
TGFB3 (117023034): transforming growth factor beta-3 proprotein [K13377]
117012687: LOW QUALITY PROTEIN: angiotensin-converting enzyme-like protein Ace3 [K01283; EC 3.4.15.1]
ACE (117012768): angiotensin-converting enzyme isoform X1 [K01283; EC 3.4.15.1]
117036298: kininogen-1-like isoform X1 [K03898]
KNG1 (117036324): LOW QUALITY PROTEIN: kininogen-1 [K03898]
BDKRB2 (117023958): B2 bradykinin receptor [K03916]
GNAQ (117031869): guanine nucleotide-binding protein G(q) subunit alpha [K04634]
GNA11 (117037515): guanine nucleotide-binding protein subunit alpha-11 [K04635]
GNA14 (117032357): guanine nucleotide-binding protein subunit alpha-14 [K04636]
GNA15 (117037513): guanine nucleotide-binding protein subunit alpha-15 [K04637]
PLCB1 (117015870): 1-phosphatidylinositol 4,5-bisphosphate phosphodiesterase beta-1 isoform X1 [K05858; EC 3.1.4.11]
PLCB4 (117015942): 1-phosphatidylinositol 4,5-bisphosphate phosphodiesterase beta-4 isoform X1 [K05858; EC 3.1.4.11]
PLCB3 (117030619): 1-phosphatidylinositol 4,5-bisphosphate phosphodiesterase beta-3 [K05858; EC 3.1.4.11]
PLCB2 (117024110): 1-phosphatidylinositol 4,5-bisphosphate phosphodiesterase beta-2 [K05858; EC 3.1.4.11]
GNAI1 (117012484): guanine nucleotide-binding protein G(i) subunit alpha-1 [K04630]
GNAI3 (117014645): guanine nucleotide-binding protein G(i) subunit alpha [K04630]
GNAI2 (117036905): guanine nucleotide-binding protein G(i) subunit alpha-2 [K04630]
GNAO1 (117034411): guanine nucleotide-binding protein G(o) subunit alpha isoform X1 [K04534]
117015708: neuroendocrine secretory protein 55 [K04632]
GNAS (117015705): guanine nucleotide-binding protein G(s) subunit alpha isoforms XLas isoform X1 [K04632]
GNAL (117038743): guanine nucleotide-binding protein G(olf) subunit alpha isoform X1 [K04633]
ADCY1 (117012305): adenylate cyclase type 1 isoform X1 [K08041; EC 4.6.1.1]
PIK3R3 (117027160): phosphoinositide-3-kinase regulatory subunit alpha/beta/delta [K02649]
PIK3R1 (117024531): phosphatidylinositol 3-kinase regulatory subunit alpha isoform X1 [K02649]
PIK3R2 (117038261): phosphatidylinositol 3-kinase regulatory subunit beta isoform X1 [K02649]
PIK3CD (117027443): phosphatidylinositol 4,5-bisphosphate 3-kinase catalytic subunit delta isoform isoform X1 [K00922; EC 2.7.1.153]
PIK3CA (117035064): phosphatidylinositol 4,5-bisphosphate 3-kinase catalytic subunit alpha isoform [K00922; EC 2.7.1.153]
PIK3CB (117037029): phosphatidylinositol 4,5-bisphosphate 3-kinase catalytic subunit beta isoform [K00922; EC 2.7.1.153]
AKT3 (117018458): RAC-gamma serine/threonine-protein kinase isoform X1 [K04456; EC 2.7.11.1]
AKT2 (117035083): RAC-beta serine/threonine-protein kinase [K04456; EC 2.7.11.1]
AKT1 (117023560): RAC-alpha serine/threonine-protein kinase isoform X1 [K04456; EC 2.7.11.1]
TGFBR2 (117036921): LOW QUALITY PROTEIN: TGF-beta receptor type-2 [K04388; EC 2.7.11.30]
TGFBR1 (117032431): TGF-beta receptor type-1 isoform X1 [K04674; EC 2.7.11.30]
117015163: TGF-beta receptor type-1-like [K04674; EC 2.7.11.30]
SMAD2 (117011743): mothers against decapentaplegic homolog 2 isoform X1 [K04500]
SERPINE1 (117025318): plasminogen activator inhibitor 1 [K03982]
FASLG (117014309): tumor necrosis factor ligand superfamily member 6 [K04389]
FAS (117035725): tumor necrosis factor receptor superfamily member 6 isoform X1 [K04390]
FADD (117030152): FAS-associated death domain protein [K02373]
CASP8 (117025976): caspase-8 [K04398; EC 3.4.22.61]
CFLAR (117025759): CASP8 and FADD-like apoptosis regulator isoform X1 [K04724]
117017992: T-cell receptor beta chain V region [K10785]
CD3D (117029810): T-cell surface glycoprotein CD3 delta chain [K06450]
CD3E (117030447): T-cell surface glycoprotein CD3 epsilon chain [K06451]
CD3G (117029892): T-cell surface glycoprotein CD3 gamma chain [K06452]
CD247 (117014428): T-cell surface glycoprotein CD3 zeta chain isoform X1 [K06453]
IL2 (117038186): interleukin-2 [K05429]

[Compounds on the reference map, across all species]
L-Arginine; Calcium cation; Nitric oxide; 3',5'-Cyclic AMP; D-myo-Inositol 1,4,5-trisphosphate; Phosphatidylinositol-3,4,5-trisphosphate

This pathway is Chagas disease - Rhinolophus ferrumequinum (greater horseshoe bat).
KEGG pathway rfq05142
Class: Human Diseases > Infectious disease: parasitic

Trypanosoma cruzi is an intracellular protozoan parasite that causes Chagas disease, also called American trypanosomiasis. The parasite life cycle involves hematophagous reduviid bugs as vectors. Once parasites enter the host body, they invade diverse host cells including cardiomyocytes. Establishment of infection depends on various parasite molecules such as cruzipain, oligopeptidase B, and trans-sialidase that activate Ca2+ signaling. Internalized parasites escape from the parasitophorous vacuole using secreted pore-forming TcTOX molecule and replicate in the cytosol. Multiplied parasites eventually lyse infected host cells and are released in the circulation. During these events, the parasites manipulate host innate immunity and elicit cardiomyocyte hypertrophy. T lymphocyte responses are also disturbed.

[Related pathways]
Arginine and proline metabolism; Calcium signaling pathway; Phosphatidylinositol signaling system; Apoptosis; TGF-beta signaling pathway; Complement and coagulation cascades; Toll-like receptor signaling pathway; Leukocyte transendothelial migration
